Steroid hormone biosynthesis in Yersinia intermedia
Subsystem of 631.40 (emmamglass/ProbioticsAndWomensHealth), a genome-scale metabolic model of Yersinia intermedia. It holds 9 reactions and 4 genes.
The model file names no subsystems; reactions are grouped by the subsystem or pathway that their identifiers have in BiGG, VMH, KEGG or MetaCyc, so a group may be only a fragment of its pathway.
Gene identifiers with a prefix, such as brx:BH708_16095, appear to be sequence matches in KEGG and can belong to other species.

reaction | equation | compartment | EC | gene rule | PMID
rxn02798_c: Estrone 3-sulfate sulfohydrolase | Estrone 3-sulfate + H2O -> Estrone + Sulfate + H+ | cytosol | 3.1.6.1, 3.1.6.2 | brx:BH708_16095 or vir:X953_15095 or pcay:FRD00_07775 | -
rxn03317_c: 11-Deoxycortisol delta5-delat4-isomerase | Cortodoxone + NADH + H+ <-> 17alpha,21-Dihydroxypregnenolone + NAD | cytosol | 1.1.1.145, 5.3.3.1 | thu:AC731_018315 | -
rxn01337_c: 3Beta-Hydroxyandrost-5-En-17-One:Nad+ 3-Oxidoreductase/Delta5-Delta-4 Isomerase | DHA + NAD <-> Androstenedione + NADH + H+ | cytosol | 1.1.1.145, 5.3.3.1 | thu:AC731_018315 | -
rxn01809_c: Testosterone delta5-delat4-isomerase | Testosterone + NADH + H+ <-> Androstenediol + NAD | cytosol | 1.1.1.145, 5.3.3.1 | thu:AC731_018315 | -
rxn03198_c: 16alpha-Hydroxyandrost-4-ene-3,17-dione delta5-delat4-isomerase | 4-Androsten-16alpha-ol-3,17-dione + NADH + H+ <-> 16alpha-Hydroxydehydroepiandrosterone + NAD | cytosol | 1.1.1.145, 5.3.3.1 | thu:AC731_018315 | -
rxn01586_c: Pregnenolone:NAD+ 3-oxidoreductase | Pregnenolone + NAD <-> Progesterone + NADH + H+ | cytosol | 1.1.1.145, 5.3.3.1 | thu:AC731_018315 | -
rxn02038_c: Cortisol delta5-delat4-isomerase | Cortisol + NADH + H+ <-> 11beta,17alpha,21-Trihydroxypregnenolone + NAD | cytosol | 1.1.1.145, 5.3.3.1 | thu:AC731_018315 | -
rxn02905_c: 21-Hydroxypregnenolone:NAD+ 3-oxidoreductase | 21-Hydroxypregnenolone + NAD <-> DOC + NADH + H+ | cytosol | 1.1.1.145, 5.3.3.1 | thu:AC731_018315 | -
rxn02385_c: 17alpha-Hydroxypregnenolone:NAD+ 3-oxidoreductase | 17alpha-Hydroxypregnenolone + NAD <-> 17alpha-Hydroxyprogesterone + NADH + H+ | cytosol | 1.1.1.145, 5.3.3.1 | thu:AC731_018315 | -

Genes: brx:BH708_16095, vir:X953_15095, pcay:FRD00_07775, thu:AC731_018315